Lipid metabolism > fatty acid biosynthesis > acetyl-CoA carboxylation
Ceratophyllum demersum, MapMan bin assignment (PLAZA 5.0)

Identifier: 5.1.3
Parent bin: Lipid metabolism > fatty acid biosynthesis
Child terms with annotated genes: Lipid metabolism > fatty acid biosynthesis > acetyl-CoA carboxylation > monomeric acetyl-CoA carboxylase (2); Lipid metabolism > fatty acid biosynthesis > acetyl-CoA carboxylation > polymeric acetyl-CoA carboxylase complex (11)

Lipid metabolism > fatty acid biosynthesis > acetyl-CoA carboxylation > monomeric acetyl-CoA carboxylase (2):
CDE05G2113, CDE05G1314

Lipid metabolism > fatty acid biosynthesis > acetyl-CoA carboxylation > polymeric acetyl-CoA carboxylase complex (11):
CDE06G2783 CDE06G1990 CDE06G1345 CDE05G3268 CDE02G2600 CDE05G0256 CDE02G1167 CDE05G0323 CDE03G0020 CDE04G0231 CDE01G0550
